AGORA2 Lachnospiraceae bacterium 2 1 58FAA: Plant polysaccharide degradation
Organism: Lachnospiraceae bacterium 2 1 58FAA
5 reactions and 8 genes.
Reactions are grouped by the subsystem they have in other AGORA2 strains.

1. a-galactosidase (stachyose) (STYSGH), EC 3.2.1.22
   H2O + Stachyose <-> D-Galactose + Raffinose  (cytoplasm)
   Genes: HMPREF0991_RS15555 or HMPREF0991_RS11430 or HMPREF0991_RS11435

2. Raffinose galactohydrolase (RAFGH), EC 3.2.1.22
   H2O + Raffinose -> D-Galactose + Sucrose  (cytoplasm)
   Genes: HMPREF0991_RS11430 or HMPREF0991_RS15555 or HMPREF0991_RS11435

3. sucrose hydrolyzing enzyme (SUCR), EC 3.2.1.26
   H2O + Sucrose -> D-Fructose + D-glucose  (cytoplasm)
   Genes: HMPREF0991_RS15560 or HMPREF0991_RS10300

4. raffinose hydrolyzing enzyme (RAFH), EC 3.2.1.26
   H2O + Raffinose -> D-Fructose + Melibiose  (cytoplasm)
   Genes: HMPREF0991_RS08020 or HMPREF0991_RS15545 or HMPREF0991_RS02940

5. a-galactosidase (melibiose) (GALS3), EC 3.2.1.22
   H2O + Melibiose -> D-Galactose + D-glucose  (cytoplasm)
   Genes: HMPREF0991_RS11430 or HMPREF0991_RS15555 or HMPREF0991_RS11435